L-leucine biosynthesis in Ignavibacterium album JCM 16511

Class: Amino-acid biosynthesis. Proteins placed by automatic annotation (unreviewed entries).

Sub-pathway: L-leucine from 3-methyl-2-oxobutanoate
Step 4 of 4: branched-chain-amino-acid transaminase (EC 2.6.1.42). Genes: ilvE (IALB_0492, I0AGU7)
  L-isoleucine + 2-oxoglutarate = (S)-3-methyl-2-oxopentanoate + L-glutamate [RHEA:24801]
  L-valine + 2-oxoglutarate = 3-methyl-2-oxobutanoate + L-glutamate [RHEA:24813]
  L-leucine + 2-oxoglutarate = 4-methyl-2-oxopentanoate + L-glutamate [RHEA:18321]
